Organism: Luteimonas terrae. Proteins placed by automatic annotation (unreviewed entries).

Sub-pathway: adenosylcobalamin from cob(II)yrinate a,c-diamide
Step 2 of 7: corrinoid adenosyltransferase (EC 2.5.1.17). Genes: E2F49_13260 (A0A4R5U782)
  2 cob(II)alamin + reduced [electron-transfer flavoprotein] + 2 ATP = 2 adenosylcob(III)alamin + 2 triphosphate + oxidized [electron-transfer flavoprotein] + 3 H(+) [RHEA:28671]
  2 cob(II)yrinate a,c diamide + reduced [electron-transfer flavoprotein] + 2 ATP = 2 adenosylcob(III)yrinate a,c-diamide + 2 triphosphate + oxidized [electron-transfer flavoprotein] + 3 H(+) [RHEA:11528]

Pathway: adenosylcobalamin biosynthesis (cofactor biosynthesis) in Luteimonas terrae.
